Organism: Trichoderma guizhouense. Proteins placed by automatic annotation (unreviewed entries).

Other members. Genes: A0O28_0003940 (A0A1T3CH71)

Pathway: glycerol degradation via glycerol kinase pathway (polyol metabolism) in Trichoderma guizhouense.
